Organism: Brassica oleracea var. capitata
Source: Boleracea_capitataCyc enzyme list, placed on PMN pathways by enzyme name (computationally predicted pathway/genome database)

Reactions in order:
1. hν [cytosol] + 2 plastoquinone + 4 H+ [out] + 2 H2O [in] => 2 plastoquinol + 4 H+ [in] + dioxygen [in] (EC 1.10.3.9)
   enzyme: photosystem II, encoded by Bol006686, Bol033405, Bol033244, Bol006697, Bol028298, Bol033356, Bol040317, Bol044291, Bol006685, Bol027852, Bol035637, Bol035636, Bol019273, Bol043571, Bol036862, Bol036868, Bol041082, Bol036863, Bol010475, Bol027175, Bol026114, Bol038968, Bol038970, Bol038969, Bol027629, Bol027583, Bol045210, Bol014027, Bol028406, Bol014028
2. a plastoquinol + 2 oxidized plastocyanin [in] + 2 H+ [out] => a plastoquinone + 4 H+ [in] + 2 reduced plastocyanin [in] (EC 7.1.1.6)
   enzyme: plastoquinol-plastocyanin reductase, encoded by Bol030614, Bol006123, Bol036864
3. hν [cytosol] + a reduced plastocyanin [in] + an oxidized ferredoxin [iron-sulfur] cluster [out] => an oxidized plastocyanin [in] + a reduced ferredoxin [iron-sulfur] cluster [out] (EC 1.97.1.12)
   enzyme: photosystem I, encoded by Bol021119, Bol006547, Bol038687, Bol040309, Bol037244, Bol038685, Bol033496, Bol004899, Bol021806, Bol038686, Bol035226, Bol016111, Bol006085, Bol022547, Bol041208, Bol011216, Bol039013, Bol013327, Bol034759, Bol019637
4. NADP+ [out] + H+ [out] + 2 reduced ferredoxin [iron-sulfur] cluster [out] <=> 2 oxidized ferredoxin [iron-sulfur] cluster [out] + NADPH [out] (EC 1.18.1.2)
   enzyme: ferredoxin-NADP+ reductase, encoded by Bol023600, Bol032619, Bol019293, Bol022569
5. glycerone phosphate + D-glyceraldehyde 3-phosphate <=> β-D-fructofuranose 1,6-bisphosphate (EC 4.1.2.13)
   enzyme: fructose-bisphosphate aldolase, encoded by Bol004435, Bol037714, Bol045872, Bol025079, Bol037713, Bol006726, Bol016047, Bol010037, Bol014852, Bol018526, Bol039645, Bol028791
   follows step 13
6. β-D-fructofuranose 1,6-bisphosphate + H2O => β-D-fructofuranose 6-phosphate + phosphate (EC 3.1.3.11; location: periplasm (sensu Gram-negative Bacteria), cytosol)
   enzyme: fructose-1,6-bisphosphatase, encoded by Bol025168, Bol013510, Bol033422, Bol013508, Bol027764, Bol029588, Bol015860, Bol025666, Bol007246, Bol041247
7. β-D-fructofuranose 6-phosphate + D-glyceraldehyde 3-phosphate <=> D-erythrose 4-phosphate + D-xylulose 5-phosphate (EC 2.2.1.1)
   enzyme: transketolase, encoded by Bol045625, Bol030169, Bol026957
8. D-xylulose 5-phosphate <=> D-ribulose 5-phosphate (EC 5.1.3.1)
   enzyme: ribulose-phosphate 3-epimerase, encoded by Bol043900, Bol017020
   follows step 16
9. D-ribulose 5-phosphate + ATP => H+ + D-ribulose-1,5-bisphosphate + ADP (EC 2.7.1.19)
   enzyme: phosphoribulokinase, encoded by Bol022267, Bol014048
   follows step 17
10. D-ribulose-1,5-bisphosphate + CO2 + H2O => 2 3-phospho-D-glycerate + 2 H+ (EC 4.1.1.39)
   enzyme: ribulose bisphosphate carboxylase, encoded by Bol040169, Bol040168, Bol040165, Bol012059, Bol038967, Bol038963, Bol038960, Bol038961
11. 3-phospho-D-glycerate + ATP <=> 3-phospho-D-glyceroyl phosphate + ADP (EC 2.7.2.3)
   enzyme: phosphoglycerate kinase, encoded by Bol035489, Bol010267, Bol021503, Bol038544, Bol021504, Bol007345
12. 3-phospho-D-glyceroyl phosphate + NADPH + H+ => D-glyceraldehyde 3-phosphate + phosphate + NADP+ (EC 1.2.1.13)
   enzyme: glyceraldehyde-3-phosphate dehydrogenase, encoded by Bol029171, Bol031393, Bol031435, Bol033485, Bol010398, Bol038208, Bol031102, Bol042826, Bol021505
13. D-glyceraldehyde 3-phosphate <=> glycerone phosphate (EC 5.3.1.1)
   enzyme: triose-phosphate isomerase, encoded by Bol044218, Bol006738, Bol045882, Bol044217, Bol045406, Bol045407
14. D-sedoheptulose 1,7-bisphosphate <=> glycerone phosphate + D-erythrose 4-phosphate (EC 4.1.2.13)
   no enzyme is linked to this step in the database
15. H2O + D-sedoheptulose 1,7-bisphosphate => D-sedoheptulose 7-phosphate + phosphate (EC 3.1.3.37)
   enzyme: sedoheptulose bisphosphatase, encoded by Bol045435, Bol044241
16. D-sedoheptulose 7-phosphate + D-glyceraldehyde 3-phosphate <=> D-ribose 5-phosphate + D-xylulose 5-phosphate (EC 2.2.1.1)
   enzyme: transketolase, encoded by Bol045625, Bol030169, Bol026957
17. D-ribose 5-phosphate <=> D-ribulose 5-phosphate (EC 5.3.1.6)
   enzyme: ribose-5-phosphate isomerase, encoded by Bol014835, Bol014834, Bol034962, Bol006374, Bol007962

Genes (122): Bol006686, Bol033405, Bol033244, Bol006697, Bol028298, Bol033356, Bol040317, Bol044291, Bol006685, Bol027852, Bol035637, Bol035636, Bol019273, Bol043571, Bol036862, Bol036868, Bol041082, Bol036863, Bol010475, Bol027175, Bol026114, Bol038968, Bol038970, Bol038969, Bol027629, Bol027583, Bol045210, Bol014027, Bol028406, Bol014028, Bol030614, Bol006123, Bol036864, Bol021119, Bol006547, Bol038687, Bol040309, Bol037244, Bol038685, Bol033496, Bol004899, Bol021806, Bol038686, Bol035226, Bol016111, Bol006085, Bol022547, Bol041208, Bol011216, Bol039013, Bol013327, Bol034759, Bol019637, Bol023600, Bol032619, Bol019293, Bol022569, Bol004435, Bol037714, Bol045872, Bol025079, Bol037713, Bol006726, Bol016047, Bol010037, Bol014852, Bol018526, Bol039645, Bol028791, Bol025168, Bol013510, Bol033422, Bol013508, Bol027764, Bol029588, Bol015860, Bol025666, Bol007246, Bol041247, Bol045625, Bol030169, Bol026957, Bol043900, Bol017020, Bol022267, Bol014048, Bol040169, Bol040168, Bol040165, Bol012059, Bol038967, Bol038963, Bol038960, Bol038961, Bol035489, Bol010267, Bol021503, Bol038544, Bol021504, Bol007345, Bol029171, Bol031393, Bol031435, Bol033485, Bol010398, Bol038208, Bol031102, Bol042826, Bol021505, Bol044218, Bol006738, Bol045882, Bol044217, Bol045406, Bol045407, Bol045435, Bol044241, Bol014835, Bol014834, Bol034962, Bol006374, Bol007962

Pathway name: oxygenic photosynthesis

Identifier: PHOTOALL-PWY
Synonyms: C3 photosynthesis
Pathway class: Photosynthesis
Sub-pathways: Calvin-Benson-Bassham cycle; photosynthesis light reactions
Linked pathways: CO2 -> CO2 input
Expected taxonomic range: Glaucocystophyceae; Haptophyceae; Rhizaria; stramenopiles; Cryptophyta; Euglenozoa; Rhodophyta; Cyanobacteriota; Viridiplantae

Summary (from the reference record of this pathway):
Photosynthesis is a process in which energy from sunlight is harvested and used to fix CO2 into carbohydrates. Photosynthesis occurrs in bacteria, algae, phytoplankton and higher plants. During photosynthesis the solar energy is trapped by light-harvesting complexes, and used to split a donor molecule, generating high potential electrons that are channeled to NADP+, forming NADPH, which can be used to reduce CO2.

In oxygenic photosynthesis the donor molecule is water, resulting in the release of molecular dioxygen. Some bacteria perform anoxygenic photosynthesis, in which different donor molecules are used for production of high potential electrons. An example are phototrophic sufur bacteria, which use sulfide, releasing molecular sulfur as a by-product.

Photosynthesis is divided into two general subprocesses: the "light reactions" and the "dark reactions". The light reactions comprise the trapping of sunlight, the production of NADPH and ATP, and the release of molecular dioxygen (see photosynthesis light reactions).

The dark reactions, better known as the Calvin-Benson-Bassham cycle, comprise of the use of NADPH and ATP to fix CO2 and produce carbohydrates.
